Organism: Oxalicibacterium flavum. Proteins placed by automatic annotation (unreviewed entries).

Sub-pathway: glycolate from 2-phosphoglycolate
Step 1 of 1: phosphoglycolate phosphatase (EC 3.1.3.18). Genes: GCM10007205_04360 (A0A8J2XX85)
  2-phosphoglycolate + H2O = glycolate + phosphate [RHEA:14369]

Pathway: glycolate biosynthesis (organic acid metabolism) in Oxalicibacterium flavum.
